# LOC100066644
Organism: Equus caballus

Ligands in cell-cell communication lists:
1. CD52: listed by ConnectomeDB2025; inferred from the human pair; PMID 23685786, 29997173
2. LGALS3BP: listed by ConnectomeDB2025; inferred from the human pair; PMID 25320078
3. LOC106782427: listed by ConnectomeDB2025; inferred from the human pair; PMID 31367043, 19264983
4. NCAM1: listed by ConnectomeDB2025; inferred from the human pair; PMID 20203208